EMBL GEMs Salinispira pacifica L21 RPul D2: Methionine Metabolism
Organism: Salinispira pacifica L21 RPul D2
21 reactions and 18 genes.
The model file names no subsystems; reactions are grouped by the subsystem or pathway that their identifiers have in BiGG, VMH, KEGG or MetaCyc, so a group may be only a fragment of its pathway.

1. Homoserine O trans acetylase (HSERTA), EC 2.3.1.31
   Acetyl-CoA + L-Homoserine ⇌ CoA + O Acetyl L homoserine  (cytosol)
   Genes: WP_024267577.1 or WP_024269064.1 or (WP_024267576.1 and WP_024267577.1)

2. O acetylhomoserine  thiol  lyase (AHSERL2), EC 2.5.1.49
   Hydrogen sulfide + O Acetyl L homoserine → Acetate + H+ + L-Homocysteine  (cytosol)
   Genes: WP_024266838.1 or WP_024269064.1

3. Homocysteine S-methyltransferase (HCYSMT), EC 2.1.1.10
   S-Adenosyl-L-methionine + L-Homocysteine → S-Adenosyl-L-homocysteine + H+ + L-Methionine  (cytosol)
   Genes: WP_024269591.1

4. S-adenosylhomocysteine nucleosidase (AHCYSNS), EC 3.2.2.9
   S-Adenosyl-L-homocysteine + H2O → Adenine + S-Ribosyl-L-homocysteine  (cytosol)
   Genes: WP_024269147.1 or WP_041401962.1

5. S-ribosylhomocysteine cleavage enzyme (RHCCE), EC 4.4.1.21
   S-Ribosyl-L-homocysteine → 4,5-dihydroxy-2,3-pentanedione + L-Homocysteine  (cytosol)
   Genes: WP_024266760.1

6. 4,5-dihydroxy-2,3-pentanedione cyclization (spontaneous) (DHPTDCs)
   4,5-dihydroxy-2,3-pentanedione → H2O + 4-hydroxy-5-methyl-3(2H)-furanone  (cytosol)
   Genes: none (spontaneous)

7. Methionine synthase (METS), EC 2.1.1.13
   5-Methyltetrahydrofolate + L-Homocysteine → H+ + L-Methionine + 5,6,7,8-Tetrahydrofolate  (cytosol)
   Genes: WP_024267605.1 or WP_024269336.1 or WP_024269419.1

8. Methionine adenosyltransferase (METAT), EC 2.5.1.6
   ATP + H2O + L-Methionine → S-Adenosyl-L-methionine + Phosphate + Diphosphate  (cytosol)
   Genes: WP_024269434.1

9. Cytosine 5 methyltransferase (CYTOM), EC 2.1.1.37
   S-Adenosyl-L-methionine + Cytosine ⇌ S-Adenosyl-L-homocysteine + H+ + 5-Methylcytosine  (cytosol)

10. Methionine g lyase (METGL), EC 4.4.1.11
   H2O + L-Methionine → 2-Oxobutanoate + Ammonium + Methanethiol  (cytosol)
   Genes: WP_024266838.1 or WP_053335676.1

11. Methionine oxidation (spontaneous) (METOX1s)
   Hydrogen peroxide + L-Methionine → H2O + L-Methionine Sulfoxide  (cytosol)
   Genes: none (spontaneous)

12. L-methionine-S-oxide reductase (METSOXR1), EC 1.8.4.14
   L-Methionine Sulfoxide + Reduced thioredoxin → H2O + L-Methionine + Oxidized thioredoxin  (cytosol)
   Genes: WP_053335762.1 or (WP_024266575.1 and WP_053335762.1)

13. Methionine oxidation 2 (spontaneous) (METOX2s)
   Hydrogen peroxide + L-Methionine → H2O + L-methionine-R-sulfoxide  (cytosol)
   Genes: none (spontaneous)

14. L-methionine-R-sulfoxide reductase (METSOXR2), EC 1.8.4.14
   L-methionine-R-sulfoxide + Reduced thioredoxin → H2O + L-Methionine + Oxidized thioredoxin  (cytosol)
   Genes: WP_053335762.1 or WP_081719686.1 or (WP_024266575.1 and WP_024268748.1)

15. Homoserine O-succinyltransferase (HSST), EC 2.3.1.46
   L-Homoserine + Succinyl-CoA → CoA + O-Succinyl-L-homoserine  (cytosol)

16. O-succinylhomoserine lyase (L-cysteine) (SHSL1), EC 2.5.1.48
   L-Cysteine + O-Succinyl-L-homoserine → L-Cystathionine + H+ + Succinate  (cytosol)
   Genes: WP_024269064.1

17. Cystathionine g lyase (CYSTGL), EC 4.4.1.1
   L-Cystathionine + H2O → 2-Oxobutanoate + L-Cysteine + Ammonium  (cytosol)
   Genes: WP_024266838.1

18. Cystathionine b-lyase (CYSTL), EC 4.4.1.8
   L-Cystathionine + H2O → L-Homocysteine + Ammonium + Pyruvate  (cytosol)
   Genes: WP_024266838.1 or WP_041401624.1

19. O succinylhomoserine lyase  H2S (SHSL2), EC 2.5.1.-, 2.5.1.48
   Hydrogen sulfide + O-Succinyl-L-homoserine → L-Homocysteine + Succinate  (cytosol)
   Genes: WP_024266838.1

20. O-succinylhomoserine lyase (H2S) (SHSL2r), EC 2.5.1.48
   Hydrogen sulfide + O-Succinyl-L-homoserine → H+ + L-Homocysteine + Succinate  (cytosol)
   Genes: WP_024269064.1

21. O succinylhomoserine lyase  elimination   reversible (SHSL4r), EC 4.2.99.9
   H2O + O-Succinyl-L-homoserine → 2-Oxobutanoate + H+ + Ammonium + Succinate  (cytosol)
   Genes: WP_024266838.1

Genes: WP_024269147.1, WP_041401962.1, WP_024266838.1, WP_024269064.1, WP_041401624.1, WP_024269591.1, WP_024267577.1, WP_024267576.1, WP_024269434.1, WP_053335676.1, WP_024267605.1, WP_024269336.1, WP_024269419.1, WP_053335762.1, WP_024266575.1, WP_081719686.1, WP_024268748.1, WP_024266760.1